MapMan bin: Cell division > meiotic recombination > DNA strand exchange > HOP2-MND1 presynaptic filament stabilization complex > component HOP2
Species: Beta vulgaris subsp. vulgaris
Database: MapMan bin assignment (MapMan store resource 534)
Identifier: 13.3.4.5.2
Parent bin: Cell division > meiotic recombination > DNA strand exchange > HOP2-MND1 presynaptic filament stabilization complex

Genes assigned to this bin (1):
- bv6_142210_nhoz
